formaldehyde oxidation VII (THF pathway)

Organism: Dokdonia sp. MED134
Source: GCF_000152925Cyc (gene list; steps from MetaCyc) (computationally predicted pathway/genome database)

Identifier: PWY-7909
Pathway class: Formaldehyde Oxidation
Linked pathways: formate -> formate assimilation into 5,10-methylenetetrahydrofolate -> formate oxidation to CO2
Expected taxonomic range: Bacteria

Reaction steps:
1. formaldehyde + a tetrahydrofolate => a 5,10-methylenetetrahydrofolate + H2O (EC 2.1.2; RXN-2881; spontaneous)
2. a 5,10-methylenetetrahydrofolate + NADP+ <=> a 5,10-methenyltetrahydrofolate + NADPH (EC 1.5.1.5; METHYLENETHFDEHYDROG-NADP-RXN)
3. a 5,10-methenyltetrahydrofolate + H2O <=> an N10-formyltetrahydrofolate + H+ (EC 3.5.4.9; METHENYLTHFCYCLOHYDRO-RXN)
4. an N10-formyltetrahydrofolate + H2O => a tetrahydrofolate + formate + H+ (EC 3.5.1.10; FORMYLTHFDEFORMYL-RXN)

Genes (2): MED134_RS03445, MED134_RS03740
